Organism: Gordonia oryzae. Proteins placed by automatic annotation (unreviewed entries).

Sub-pathway: L-homocysteine from O-succinyl-L-homoserine
Step 1 of 1. Genes: metZ (EF294_20125, A0A3N4G3I6)
  O-succinyl-L-homoserine + hydrogen sulfide = L-homocysteine + succinate [RHEA:27826]

Sub-pathway: L-homoserine from L-aspartate
Step 1 of 3: aspartate kinase (EC 2.7.2.4). Genes: EF294_18260 (A0A3N4G3F6)
  L-aspartate + ATP = 4-phospho-L-aspartate + ADP [RHEA:23776]
Step 2 of 3: aspartate-semialdehyde dehydrogenase (EC 1.2.1.11). Genes: asd (EF294_18265, A0A3N4GWU7)
  L-aspartate 4-semialdehyde + phosphate + NADP(+) = 4-phospho-L-aspartate + NADPH + H(+) [RHEA:24284]
Step 3 of 3: homoserine dehydrogenase (EC 1.1.1.3). Genes: EF294_16640 (A0A3N4G6U3)
  L-homoserine + NAD(+) = L-aspartate 4-semialdehyde + NADH + H(+) [RHEA:15757]
  L-homoserine + NADP(+) = L-aspartate 4-semialdehyde + NADPH + H(+) [RHEA:15761]

Sub-pathway: L-methionine from L-homocysteine (MetH route)
Step 1 of 1: methionine synthase (EC 2.1.1.13). Genes: metH (EF294_01385, A0A3N4GZL5)
  (6S)-5-methyl-5,6,7,8-tetrahydrofolate + L-homocysteine = (6S)-5,6,7,8-tetrahydrofolate + L-methionine [RHEA:11172]

Sub-pathway: O-acetyl-L-homoserine from L-homoserine
Step 1 of 1: homoserine O-acetyltransferase (EC 2.3.1.31). Genes: metXA (EF294_04990, A0A3N4H1I7)
  L-homoserine + acetyl-CoA = O-acetyl-L-homoserine + CoA [RHEA:13701]

Pathway: L-methionine biosynthesis via de novo pathway (amino-acid biosynthesis) in Gordonia oryzae.
